A KEGG organism pathway
Organism: Neobacillus drentensis (Prokaryotes > Bacteria > Bacilli > Neobacillus)
Derived from the reference map by orthology, which does not show that the pathway is active here.

[Reaction sequence 1]
1) L-Glutamate => N-Acetyl-L-glutamate. Acetyl-CoA + L-Glutamate <=> CoA + N-Acetyl-L-glutamate (R00259, EC 2.3.1.1). Catalysed by glutamate N-acetyltransferase / amino-acid N-acetyltransferase: argJ (L1999_05075).
2) N-Acetyl-L-glutamate => N-Acetyl-L-glutamate 5-phosphate. ATP + N-Acetyl-L-glutamate <=> ADP + N-Acetyl-L-glutamate 5-phosphate (R02649, EC 2.7.2.8). Catalysed by acetylglutamate kinase: argB (L1999_05080).
3) N-Acetyl-L-glutamate 5-phosphate => N-Acetyl-L-glutamate 5-semialdehyde. N-Acetyl-L-glutamate 5-semialdehyde + Orthophosphate + NADP+ <=> N-Acetyl-L-glutamate 5-phosphate + NADPH + H+ (R03443, EC 1.2.1.38). Catalysed by N-acetyl-gamma-glutamyl-phosphate reductase: argC (L1999_05070).
4) N-Acetyl-L-glutamate 5-semialdehyde => N-Acetylornithine. N-Acetylornithine + 2-Oxoglutarate <=> N-Acetyl-L-glutamate 5-semialdehyde + L-Glutamate (R02283, EC 2.6.1.11). Catalysed by acetylornithine/N-succinyldiaminopimelate aminotransferase: L1999_05085.
5) N-Acetylornithine => L-Ornithine. N-Acetylornithine + H2O <=> Acetate + L-Ornithine (R00669, EC 3.5.1.16). Catalysed by acetylornithine deacetylase: L1999_19695. Alternatively: N-Acetylornithine + L-Glutamate <=> L-Ornithine + N-Acetyl-L-glutamate (R02282, EC 2.3.1.35). Catalysed by glutamate N-acetyltransferase / amino-acid N-acetyltransferase: argJ.

[Reaction sequence 2]
1) Carbamoyl phosphate + L-Ornithine => L-Citrulline. Carbamoyl phosphate + L-Ornithine <=> Orthophosphate + L-Citrulline (R01398, EC 2.1.3.3). Catalysed by ornithine carbamoyltransferase: argF (L1999_05100).
2) L-Citrulline + L-Aspartate => N-(L-Arginino)succinate. ATP + L-Citrulline + L-Aspartate <=> AMP + Diphosphate + N-(L-Arginino)succinate (R01954, EC 6.3.4.5). Catalysed by argininosuccinate synthase: L1999_05105.
3) N-(L-Arginino)succinate => L-Arginine + Fumarate. N-(L-Arginino)succinate <=> Fumarate + L-Arginine (R01086, EC 4.3.2.1). Catalysed by argininosuccinate lyase: argH (L1999_05110), argH (L1999_17655).

[Reaction sequence 3 (genes listed for only part of it)]
1) Ammonia => L-Glutamine. ATP + L-Glutamate + Ammonia <=> ADP + Orthophosphate + L-Glutamine (R00253, EC 6.3.1.2). Catalysed by glutamine synthetase: glnA (L1999_09240), glnA (L1999_18210).
2) L-Glutamine => Carbamoyl phosphate. 2 ATP + L-Glutamine + HCO3- + H2O <=> 2 ADP + Orthophosphate + L-Glutamate + Carbamoyl phosphate (R00575, EC 6.3.5.5). Catalysed by carbamoyl-phosphate synthase large subunit: carB (L1999_05095), carB (L1999_08375); carbamoyl-phosphate synthase small subunit: L1999_05090, L1999_08370.
3) Carbamoyl phosphate => L-Citrulline. Reaction R01398 (argF), as in step 1 of reaction sequence 2.
4) L-Citrulline => N-(L-Arginino)succinate. Reaction R01954 (L1999_05105), as in step 2 of reaction sequence 2.
5) N-(L-Arginino)succinate => L-Arginine. Reaction R01086 (argH), as in step 3 of reaction sequence 2.
6) L-Arginine => CO2 + Ammonia. Reaction R13308. No gene is listed for this step.

[Further reactions]
  N-Acetyl-L-citrulline => L-Citrulline. N-Acetyl-L-citrulline + H2O <=> Acetate + L-Citrulline (R09107, EC 3.5.1.16). Catalysed by acetylornithine deacetylase: L1999_19695.
  L-Arginine => L-Ornithine + Urea. L-Arginine + H2O <=> L-Ornithine + Urea (R00551, EC 3.5.3.1). Catalysed by arginase: rocF (L1999_01025).
  L-Glutamate <=> Ammonia. L-Glutamate + NAD+ + H2O <=> 2-Oxoglutarate + Ammonia + NADH + H+ (R00243, EC 1.4.1.2). Catalysed by glutamate dehydrogenase: L1999_11270, L1999_20705, L1999_23960, L1999_24905.
  L-Glutamate <=> Ammonia. L-Glutamate + NADP+ + H2O <=> 2-Oxoglutarate + Ammonia + NADPH + H+ (R00248, EC 1.4.1.4). Catalysed by glutamate dehydrogenase (NADP+): gdhA (L1999_12610).
  L-Glutamine => Ammonia. L-Glutamine + H2O <=> L-Glutamate + Ammonia (R00256, EC 3.5.1.2, 6.3.5.5). Catalysed by glutaminase: glsA (L1999_10355); carbamoyl-phosphate synthase large subunit: carB; carbamoyl-phosphate synthase small subunit: L1999_05090, L1999_08370; phosphoribosylformylglycinamidine synthase subunit PurQ / glutaminase: purQ (L1999_02195).
  Urea <=> Urea-1-carboxylate. ATP + Urea + HCO3- <=> ADP + Orthophosphate + Urea-1-carboxylate (R00774, EC 6.3.4.6). Catalysed by urea/guanidine carboxylase: uca (L1999_11120).
  Urea-1-carboxylate => CO2. Urea-1-carboxylate + H2O <=> 2 CO2 + 2 Ammonia (R00005, EC 3.5.1.54). Catalysed by allophanate hydrolase: atzF (L1999_11115).
  Urea => Ammonia + HCO3-. Urea + 2 H2O <=> HCO3- + 2 Ammonia (R13420, EC 3.5.1.5). Catalysed by urease subunit alpha: ureC (L1999_13685); urease subunit beta: ureB (L1999_13680); urease subunit gamma: L1999_13675.
  2-Oxoglutarate => L-Glutamate. L-Aspartate + 2-Oxoglutarate <=> Oxaloacetate + L-Glutamate (R00355, EC 2.6.1.1). Catalysed by aspartate aminotransferase: L1999_20430.

This pathway is Arginine biosynthesis - Neobacillus drentensis.
KEGG pathway ndt00220
Class: Metabolism > Amino acid metabolism

[Modules complete in this genome]
  Ornithine biosynthesis, glutamate => ornithine (M00028)
  Arginine biosynthesis, ornithine => arginine (M00844)
